Heparin biosynthesis in Phallusia mammillata

Class: Glycan metabolism. Proteins placed by automatic annotation (unreviewed entries).

Member: heparosan-N-sulfate-glucuronate 5-epimerase (EC 5.1.3.17). Genes: Glce (A0A6F9DD33)
  [heparosan-N-sulfate](n) = [heparan-N-sulfate](n) [RHEA:20197]
Other members. Genes: Ndst4 (A0A6F9DLC2)
